Tetrahydrofolate biosynthesis in Nitratireductor indicus C115

Class: Cofactor biosynthesis. Proteins placed by automatic annotation (unreviewed entries).

Sub-pathway: 2-amino-4-hydroxy-6-hydroxymethyl-7,8-dihydropteridine diphosphate from 7,8-dihydroneopterin triphosphate
Step 3 of 4: dihydroneopterin aldolase (EC 4.1.2.25). Genes: NA8A_08744 (K2PNV1)
  7,8-dihydroneopterin = 6-hydroxymethyl-7,8-dihydropterin + glycolaldehyde [RHEA:10540]

Sub-pathway: 7,8-dihydrofolate from 2-amino-4-hydroxy-6-hydroxymethyl-7,8-dihydropteridine diphosphate and 4-aminobenzoate
Step 1 of 2: dihydropteroate synthase (EC 2.5.1.15). Genes: NA8A_08749 (K2N5N5)
  (7,8-dihydropterin-6-yl)methyl diphosphate + 4-aminobenzoate = 7,8-dihydropteroate + diphosphate [RHEA:19949]
Step 2 of 2: tetrahydrofolate synthase (EC 6.3.2.17); dihydrofolate synthase (EC 6.3.2.12). Genes: NA8A_13829 (K2P2W6)
  (6S)-5,6,7,8-tetrahydrofolyl-(gamma-L-Glu)(n) + L-glutamate + ATP = (6S)-5,6,7,8-tetrahydrofolyl-(gamma-L-Glu)(n+1) + ADP + phosphate + H(+) [RHEA:10580]
  7,8-dihydropteroate + L-glutamate + ATP = 7,8-dihydrofolate + ADP + phosphate + H(+) [RHEA:23584]
  (6R)-5,10-methylenetetrahydrofolyl-(gamma-L-Glu)(n) + L-glutamate + ATP = (6R)-5,10-methylenetetrahydrofolyl-(gamma-L-Glu)(n+1) + ADP + phosphate + H(+) [RHEA:51912]
  10-formyltetrahydrofolyl-(gamma-L-Glu)(n) + L-glutamate + ATP = 10-formyltetrahydrofolyl-(gamma-L-Glu)(n+1) + ADP + phosphate + H(+) [RHEA:51904]

Sub-pathway: 5,6,7,8-tetrahydrofolate from 7,8-dihydrofolate
Step 1 of 1: dihydrofolate reductase (EC 1.5.1.3). Genes: NA8A_05003 (K2PQM5)
  (6S)-5,6,7,8-tetrahydrofolate + NADP(+) = 7,8-dihydrofolate + NADPH + H(+) [RHEA:15009]

Not placed at a step:
Other members. Genes: NA8A_08739 (K2P5Y6)
